Valine, leucine, and isoleucine metabolism in Roseobacter denitrificans OCh 114
Subsystem of EMBL GEMs Roseobacter denitrificans OCh 114, a genome-scale metabolic model of Roseobacter denitrificans OCh 114. It holds 19 reactions and 22 genes.
The model file names no subsystems; reactions are grouped by the subsystem or pathway that their identifiers have in BiGG, VMH, KEGG or MetaCyc, so a group may be only a fragment of its pathway.

1. 3-hydroxyisobutyryl-CoA hydrolase, EC 3.1.2.4
   H2O + (S)-3-Hydroxyisobutyryl-CoA → CoA + H+ + 3-Hydroxy-2-methylpropanoate  (cytosol)
   Genes: WP_011566838.1

2. 3-hydroxyisobutyrate dehydrogenase, EC 1.1.1.35
   NAD+ + 3-Hydroxy-2-methylpropanoate → H+ + NADH + (S)-Methylmalonate semialdehyde  (cytosol)
   Genes: WP_011569126.1

3. Acetolactate synthase, EC 2.2.1.6
   H+ + 2 Pyruvate → (S)-2-Acetolactate + CO2  (cytosol)
   Genes: WP_011567266.1 or (WP_011568956.1 and WP_011568957.1)

4. Ketol-acid reductoisomerase (2,3-dihydroxy-3-methylbutanoate), EC 1.1.1.86
   (R)-2,3-Dihydroxy-3-methylbutanoate + NADP+ ⇌ (S)-2-Acetolactate + H+ + NADPH  (cytosol)
   Genes: WP_011568179.1

5. Acyl CoA dehydrogenase  isobutyryl CoA, EC 1.3.99.2
   O2 + 2 Isobutyryl-CoA → 2 H2O + 2 2-Methylprop-2-enoyl-CoA  (cytosol)
   Genes: WP_011568450.1

6. Dihydroxy-acid dehydratase (2,3-dihydroxy-3-methylbutanoate), EC 4.2.1.9
   (R)-2,3-Dihydroxy-3-methylbutanoate → 3-Methyl-2-oxobutanoate + H2O  (cytosol)
   Genes: WP_011566678.1 or WP_011567234.1 or WP_011569776.1

7. 2-isopropylmalate synthase, EC 2.3.3.13
   3-Methyl-2-oxobutanoate + Acetyl-CoA + H2O → 3-Carboxy-3-hydroxy-4-methylpentanoate + CoA + H+  (cytosol)
   Genes: WP_011567480.1 or WP_011569304.1

8. 2-isopropylmalate hydratase, EC 4.2.1.33
   2-Isopropylmaleate + H2O ⇌ 3-Carboxy-3-hydroxy-4-methylpentanoate  (cytosol)
   Genes: WP_011566938.1 or (WP_011566577.1 and WP_011566938.1)

9. Valine transaminase, EC 2.6.1.6
   2-Oxoglutarate + L-Valine ⇌ 3-Methyl-2-oxobutanoate + L-Glutamate  (cytosol)
   Genes: WP_011566880.1 or WP_011567278.1

10. Isoleucine transaminase, EC 2.6.1.42
   2-Oxoglutarate + L-Isoleucine ⇌ (S)-3-Methyl-2-oxopentanoate + L-Glutamate  (cytosol)
   Genes: WP_011566880.1

11. Leucine transaminase, EC 2.6.1.67
   2-Oxoglutarate + L-Leucine ⇌ 4-Methyl-2-oxopentanoate + L-Glutamate  (cytosol)
   Genes: WP_011567278.1

12. Leucine transaminase (irreversible), EC 2.6.1.67
   4-Methyl-2-oxopentanoate + L-Glutamate → 2-Oxoglutarate + L-Leucine  (cytosol)
   Genes: WP_011566880.1 or WP_011567225.1

13. 3-isopropylmalate dehydrogenase, EC 1.1.1.85
   3-Carboxy-2-hydroxy-4-methylpentanoate + NAD+ → 3-Carboxy-4-methyl-2-oxopentanoate + H+ + NADH  (cytosol)
   Genes: WP_011566579.1 or WP_011569868.1

14. 2-Oxo-4-methyl-3-carboxypentanoate decarboxylation, EC 1.1.1.85
   3-Carboxy-4-methyl-2-oxopentanoate + H+ → 4-Methyl-2-oxopentanoate + CO2  (cytosol)
   Genes: WP_011569868.1 (can also be spontaneous)

15. 3-isopropylmalate dehydratase, EC 4.2.1.33
   3-Carboxy-2-hydroxy-4-methylpentanoate ⇌ 2-Isopropylmaleate + H2O  (cytosol)
   Genes: WP_011566938.1 or (WP_011566577.1 and WP_011566938.1)

16. L-threonine deaminase, EC 4.3.1.19
   L-Threonine → 2-Oxobutanoate + Ammonium  (cytosol)
   Genes: WP_011569031.1 or WP_011569999.1 or WP_085978939.1

17. 2-aceto-2-hydroxybutanoate synthase, EC 2.2.1.6
   2-Oxobutanoate + H+ + Pyruvate → (S)-2-Aceto-2-hydroxybutanoate + CO2  (cytosol)
   Genes: WP_011568956.1 and WP_011568957.1

18. Ketol-acid reductoisomerase (2-Acetolactate), EC 1.1.1.86
   (S)-2-Aceto-2-hydroxybutanoate + H+ + NADPH ⇌ (R)-2,3-Dihydroxy-3-methylpentanoate + NADP+  (cytosol)
   Genes: WP_011568179.1

19. Dihydroxy-acid dehydratase (2,3-dihydroxy-3-methylpentanoate), EC 4.2.1.9
   (R)-2,3-Dihydroxy-3-methylpentanoate → (S)-3-Methyl-2-oxopentanoate + H2O  (cytosol)
   Genes: WP_011566678.1 or WP_011567234.1 or WP_011569776.1

Genes: WP_011566838.1, WP_011568956.1, WP_011568957.1, WP_011567266.1, WP_011568450.1, WP_011566678.1, WP_011567234.1, WP_011569776.1, WP_011569126.1, WP_011566880.1, WP_011566579.1, WP_011569868.1, WP_011566938.1, WP_011566577.1, WP_011567480.1, WP_011569304.1, WP_011568179.1, WP_011567278.1, WP_011567225.1, WP_011569031.1, WP_011569999.1, WP_085978939.1